One subsystem of EMBL GEMs Methylacidiphilum kamchatkense Kam1, a genome-scale metabolic model of Methylacidiphilum kamchatkense Kam1: 5 reactions and 2 genes.
The model file names no subsystems; reactions are grouped by the subsystem or pathway that their identifiers have in BiGG, VMH, KEGG or MetaCyc, so a group may be only a fragment of its pathway.

reaction | equation | compartment | EC | gene rule | PMID
Murein D,D-carboxypeptidase (murein5p4p) (periplasm) | H2O + Two linked disacharide pentapeptide and tetrapeptide murein units (uncrosslinked, middle of chain) => D-Alanine + Two linked disacharide tetrapeptide murein units (uncrosslinked, middle of chain) | periplasm | 3.4.16.4 | - | -
Murein polymerizing transglycosylase | 2 Undecaprenyl-diphospho-N-acetylmuramoyl-(N-acetylglucosamine)-L-ala-D-glu-meso-2,6-diaminopimeloyl-D-ala-D-ala [cytosol] => 2 H+ [cytosol] + 2 Undecaprenyl diphosphate [cytosol] + Two linked disacharide pentapeptide murein units (uncrosslinked, middle of chain) [periplasm] | several | - | WP_039720633.1 | -
Murein crosslinking transpeptidase 1A:(A2pm->D-ala) (periplasm) | Two linked disacharide pentapeptide murein units (uncrosslinked, middle of chain) => D-Alanine + Two disacharide linked murein units, pentapeptide crosslinked tetrapeptide (A2pm->D-ala) (middle of chain) | periplasm | - | WP_039721011.1 | -
Murein crosslinking transpeptidase 1B:(A2pm->A2pm) (periplasm) | Two linked disacharide pentapeptide murein units (uncrosslinked, middle of chain) => D-Alanyl-D-alanine + Two disacharide linked murein units, pentapeptide corsslinked tripeptide (A2pm->A2pm) (middle of chain) | periplasm | - | WP_039721011.1 | -
Murein L,D-carboxypeptidase (murein5px3p) (periplasm) | H2O + Two disacharide linked murein units, pentapeptide corsslinked tripeptide (A2pm->A2pm) (middle of chain) => D-Alanyl-D-alanine + Two disacharide linked murein units, tripeptide crosslinked tripeptide (A2pm->A2pm) (middle of chain) | periplasm | 3.4.17.13 | - | -

Subsystem: Murein Biosynthesis